Organism: Fibrella aestuarina BUZ 2. Proteins placed by automatic annotation (unreviewed entries).

Sub-pathway: protein N(6)-(lipoyl)lysine from octanoyl-[acyl-carrier-protein]
Step 1 of 2: lipoyl(octanoyl) transferase (EC 2.3.1.181). Genes: lipB (FAES_0645, I0K3F3)
  octanoyl-[ACP] + L-lysyl-[protein] = N(6)-octanoyl-L-lysyl-[protein] + holo-[ACP] + H(+) [RHEA:17665]
Step 2 of 2: lipoyl synthase (EC 2.8.1.8). Genes: lipA (FAES_4444, I0KE90)
  [[Fe-S] cluster scaffold protein carrying a second [4Fe-4S](2+) cluster] + N(6)-octanoyl-L-lysyl-[protein] + 2 oxidized [2Fe-2S]-[ferredoxin] + 2 S-adenosyl-L-methionine + 4 H(+) = [[Fe-S] cluster scaffold protein] + N(6)-[(R)-dihydrolipoyl]-L-lysyl-[protein] + 4 Fe(3+) + 2 hydrogen sulfide + 2 5'-deoxyadenosine + 2 L-methionine + 2 reduced [2Fe-2S]-[ferredoxin] [RHEA:16585]

Pathway: protein lipoylation via endogenous pathway (protein modification) in Fibrella aestuarina BUZ 2.
